# Chromatin organisation > chromatin structure > DNA bridging > linker histone (H1)

Organism: Micromonas commoda
Source: MapMan bin assignment (PLAZA 5.0)

Genes assigned to this bin (2):
- MCO01G619
- MCO01G620

Identifier: 12.1.2.1
Parent bin: Chromatin organisation > chromatin structure > DNA bridging
